Efferocytosis - Ferrovibrio terrae
KEGG pathway fer04148
Organism: Ferrovibrio terrae (Prokaryotes > Bacteria > Alphaproteobacteria > Ferrovibrio)
Projected from a reference pathway through KEGG orthologs, so not all of it need apply to this organism.
Class: Cellular Processes > Transport and catabolism

Genes:
  FNB15_13670: type III PLP-dependent enzyme [K01581; EC 4.1.1.17]
  FNB15_18870: type III PLP-dependent enzyme [K01581; EC 4.1.1.17]
  petA (FNB15_12835): ubiquinol-cytochrome c reductase iron-sulfur subunit [K00411; EC 7.1.1.8]
